L-ascorbate biosynthesis II (L-gulose pathway)

Organism: Zostera marina
Source: ZmarinaCyc enzyme list, placed on PMN pathways by enzyme name (computationally predicted pathway/genome database)

Identifier: PWY4FS-11
Synonyms: vitamin C biosynthesis; L-ascorbic acid biosynthesis II
Pathway class: Ascorbate Biosynthesis
Evidence in the reference record: computational

Summary (from the reference record of this pathway):
Ascorbate (vitamin C) is an important antioxidant and an enzyme cofactor. Higher plants and higher animals (but not humans) can synthesize ascorbate. Plants provide the major dietary vitamin C source for humans. The plant ascorbate biosynthesis pathways have only been recently proposed. They differ from what was found in mammals. About the different routes of ascorbate biosynthesis in plants: The existence of alternative routes in plants and the contribution of each route to ascorbate biosynthesis in vivo have been under debate. Wheeler et al originally proposed a so called linear L-galactose pathway (see L-ascorbate biosynthesis I (L-galactose pathway)) that will require PMI (phosphomannose isomerase), PMM (phosphomannomutase) and VTC1 (GDP-D-mannose pyrophosphorylase) among the others [PMID 9620799]. The failure of detecting PMI activity in many plants in the past has prompted the search for alternative routes and the subsequent proposal of the L-gulose pathway (depicted here) [PMID 12954627], VTC2 cycle (see VTC2 cycle) [PMID 17485667], and extended VTC2 cycle (see extended VTC2 cycle) [PMID 17950389]. However, the recent detection of PMI activity in Arabidopsis, the lower ascorbate contents observed in a PMI silencing line of tobacco, and conversely the higher ascorbate contents obtained in a PMI over-expressing line, and the lower ascorbate levels in the Arabidopsis VTC1 mutants all argue in favor of the linear L-galactose pathway (reviewed in [PMID 18824398]). Another controversial is on VTC2/VTC5. Two activities of VTC2 have been reported, GDP-L-galactose phosphorylase and GDP-L-galactose: hexose-1-P guanylyltransferase. One study suggested the major activity of VTC2 being the guanylyltransferase activity [PMID 17485667], whereas another study suggested phosphorylase being the major activity of VTC2 [PMID 17462988]. The guanylyltransferase activity is critical for the VTC2 cycle and the extended VTC2 cycle. Nonetheless, both activities lead to the formation of L-galactose-1-P, an intermediate in the L-galactose pathway. Arabidopsis double mutants of VTC2/VTC5 are seedling lethal, which can be rescued by supplementation with L-galactose [PMID 17877701]. It demonstrates that the L-galactose pathway is a critical source of ascorbate, at least in Arabidopsis. The extended VTC2 cycle, includes an extra yet unidentified enzyme in comparison with the VTC2 cycle. The putative GDP-D-mannose 2"-epimerase catalyzes the reversible conversion of GDP-D-glucose to GDP-D-mannose. GDP-D-glucose, that can be formed by VTC2, strongly inhibits the GDP-D-mannose 3",5"-epimerase, another enzyme in the VTC2 cycle. Thus, the conversion of the "toxic" GDP-D-glucose by the extended VTC2 cycle puts the pathway in favor over the original VTC2 cycle (reviewed in [PMID 17950389]). In addition, the extended VTC2 cycle can make direct use of D-glucose-1-P which is derived from photosynthesis. The intermediate GDP-sugars in ascorbate biosynthesis are also substrates for cell wall polysaccharides and protein glycosylation. About this pathway: GDP-D-mannose 3",5"-epimerase converts GDP-D-mannose not only to GDP-L-galactose, an intermediate in the L-galactose pathway, but also to GDP-L-gulose. This finding prompted the proposal of the L-gulose pathway. Further more, feeding Arabidopsis cells with L-gulose or L-gulose-1,4-lactone increased ascorbate level. It again supports the existence of the L-gulose route [PMID 12954627]. The L-galactose dehydrogenase purified from pea was shown active with L-gulose, although the enzyme's substrate specificity with L-gulose (Km= 3.7 mM) was very low comparing with its preferred substrate L-galactose (Km= 0.43 mM) [PMID 12047629]. It remains to be determined whether it is has a biological role in the L-gulose pathway. L-gulose-1,4-lactone dehydrogenase activity was detected in potato tubers, in both the mitochondrial and cytosolic cell fractions [PMID 12954627].

Reaction steps:
1. GDP-α-D-mannose <=> GDP-β-L-gulose (EC 5.1.3; RXN-7771)
   enzyme: GDP-mannose 3,5-epimerase, encoded by Zosma06g24100
2. GDP-β-L-gulose + phosphate => H+ + β-L-gulose 1-phosphate + GDP (EC 2.7.7; RXN4FS-8)
   no enzyme is linked to this step in the database
3. β-L-gulose 1-phosphate + H2O => L-gulopyranose + phosphate (EC 3.1.3; RXN4FS-9)
   no enzyme is linked to this step in the database
4. L-gulopyranose + NAD+ => L-gulono-1,4-lactone + NADH + H+ (EC 1.1.1; RXN4FS-10)
   no enzyme is linked to this step in the database
5. L-gulono-1,4-lactone + 2 oxidized c-type cytochrome => L-ascorbate + 2 reduced c-type cytochrome + 3 H+ (EC 1.3.2; RXN-14395)
   no enzyme is linked to this step in the database

Genes (1): Zosma06g24100
